UDP-alpha-D-glucuronate biosynthesis in Rhodococcus maanshanensis

Class: Nucleotide-sugar biosynthesis. Proteins placed by automatic annotation (unreviewed entries).

Sub-pathway: UDP-alpha-D-glucuronate from UDP-alpha-D-glucose
Step 1 of 1: UDP-glucose 6-dehydrogenase (EC 1.1.1.22). Genes: SAMN05444583_11112 (A0A1H7R9T5)
  UDP-alpha-D-glucose + 2 NAD(+) + H2O = UDP-alpha-D-glucuronate + 2 NADH + 3 H(+) [RHEA:23596]
